Glutamine biosynthesis in Aminobacter aminovorans KCTC 2477

Genome GCF_001605015.1 (Alphaproteobacteria); 6 of 6 orthologous groups present.

- GdhA, Glutamate dehydrogenase (COG0334; EC 1.4.1.2;EC 1.4.1.4): AA2016_RS04600 (WP_067955989.1, 421 aa), AA2016_RS05040 (WP_083948378.1, 372 aa)
  L-glutamate + NAD(+) + H2O = 2-oxoglutarate + NH4(+) + NADH + H(+); L-glutamate + NADP(+) + H2O = 2-oxoglutarate + NH4(+) + NADPH + H(+)
- GlnA, Glutamine synthetase (COG0174; EC 6.3.1.2): AA2016_RS09520 (WP_067958075.1, 462 aa), AA2016_RS09830 (WP_067958214.1, 456 aa), AA2016_RS18705 (WP_067962285.1, 469 aa), AA2016_RS18740 (WP_067962299.1, 346 aa), AA2016_RS25940 (WP_067965234.1, 478 aa), AA2016_RS28990 (WP_067967923.1, 447 aa), AA2016_RS29935 (WP_067968596.1, 446 aa), AA2016_RS32000 (WP_067969765.1, 455 aa)
  L-glutamate + NH4(+) + ATP = L-glutamine + ADP + phosphate + H(+)
- GltB1, Glutamate synthase domain 1 (COG0067; EC 1.4.1.13): AA2016_RS10080 (WP_067958341.1, 1576 aa), AA2016_RS28975 (WP_067967914.1, 298 aa)
  2 L-glutamate + NADP(+) = L-glutamine + 2-oxoglutarate + NADPH + H(+)
- GltB2, Glutamate synthase domain 2 (COG0069; EC 1.4.1.13): AA2016_RS10080 (WP_067958341.1, 1576 aa), AA2016_RS28985 (WP_067967920.1, 442 aa)
  2 L-glutamate + NADP(+) = L-glutamine + 2-oxoglutarate + NADPH + H(+)
- GltB3, Glutamate synthase domain 3 (COG0070; EC 1.4.1.13): AA2016_RS10080 (WP_067958341.1, 1576 aa), AA2016_RS28980 (WP_067967917.1, 245 aa)
  2 L-glutamate + NADP(+) = L-glutamine + 2-oxoglutarate + NADPH + H(+)
- GltD, NADPH-dependent glutamate synthase small chain (COG0493; EC 1.4.1.13): AA2016_RS10085 (WP_067958344.1, 484 aa), AA2016_RS13665 (WP_067960259.1, 450 aa)
  2 L-glutamate + NADP(+) = L-glutamine + 2-oxoglutarate + NADPH + H(+)
